Organism: Pimelobacter simplex VKM Ac-2033D, genome GCF_000785495.1 (Actinomycetota); 11 of 14 orthologous groups of one pathway present.

- GlnS, Glutamyl-tRNA synthetase (COG0008; EC 6.1.1.17): KR76_RS18510 (WP_038680340.1, 487 aa)
- HemA, Glutamyl-tRNA reductase (COG0373; EC 1.2.1.70): KR76_RS03660 (WP_038676704.1, 435 aa)
- HemL, Glutamate-1-semialdehyde aminotransferase (COG0001; EC 5.4.3.8): KR76_RS00730 (WP_200887046.1, 440 aa), KR76_RS03695 (WP_200887133.1, 436 aa)
- HemB, Delta-aminolevulinic acid dehydratase (porphobilinogen synthase) (COG0113; EC 4.2.1.24): KR76_RS03685 (WP_174823529.1, 332 aa)
- HemC, Porphobilinogen deaminase (COG0181; EC 2.5.1.61): KR76_RS03665 (WP_052138202.1, 332 aa)
- HemD, Uroporphyrinogen-III synthase (COG1587; EC 4.2.1.75): KR76_RS01530 (WP_038676129.1, 370 aa), KR76_RS03670 (WP_038676706.1, 562 aa)
- HemE, Uroporphyrinogen-III decarboxylase (COG0407; EC 4.1.1.37): KR76_RS21760 (WP_038681289.1, 353 aa)
- HemN, Coproporphyrinogen III oxidase, SAM-dependent (COG0635; EC 1.3.98.3): KR76_RS17530 (WP_038680050.1, 403 aa)
- HemY, Protoporphyrinogen IX oxidase (COG1232; EC 1.3.3.4): KR76_RS21700 (WP_038681273.1, 450 aa)
- HemH, Protoheme ferro-lyase (ferrochelatase) (COG0276; EC 4.99.1.1): KR76_RS11860 (WP_038678499.1, 364 aa)
- CysG2, Siroheme synthase (precorrin-2 oxidase/ferrochelatase domain) (COG1648; EC 1.3.1.76): KR76_RS12990 (WP_038678819.1, 406 aa)
Not found in this genome: HemF (COG0408), FldA (COG0716), HemJ (COG1981)

Pathway or system: Heme biosynthesis.
